Purine nucleoside salvage in Ectopseudomonas toyotomiensis

Class: Purine metabolism. Proteins placed by automatic annotation (unreviewed entries).

Member: S-methyl-5'-thioinosine phosphorylase (EC 2.4.2.44). Genes: SAMN05216177_10316 (A0A1I5QKI8)
  S-methyl-5'-thioinosine + phosphate = 5-(methylsulfanyl)-alpha-D-ribose 1-phosphate + hypoxanthine [RHEA:30643]
